XMP biosynthesis via de novo pathway in Chryseobacterium cheonjiense

Class: Purine metabolism. Proteins placed by automatic annotation (unreviewed entries).

Sub-pathway: XMP from IMP
Step 1 of 1: IMP dehydrogenase (EC 1.1.1.205). Genes: guaB (HHL20_14960, A0A7Y0FJZ9)
  IMP + NAD(+) + H2O = XMP + NADH + H(+) [RHEA:11708]
